Vancomycin resistance - Cupriavidus necator N-1
KEGG pathway cnc01502
Organism: Cupriavidus necator N-1 (Prokaryotes > Bacteria > Betaproteobacteria > Cupriavidus)
Projected from a reference pathway through KEGG orthologs, so not all of it need apply to this organism.
Class: Human Diseases > Drug resistance: antimicrobial

Genes
ddl (CNE_1c32090): D-alanine--D-alanine ligase Ddl [K01921; EC 6.3.2.4]
alr (CNE_1c20400): alanine racemase Alr [K01775; EC 5.1.1.1]
murF (CNE_1c32150): UDP-N-acetylmuramoyl-tripeptide--D-alanyl-D-alanine ligase MurF [K01929; EC 6.3.2.10]
mraY (CNE_1c32140): phospho-N-acetylmuramoyl-pentapeptide-transferase MraY [K01000; EC 2.7.8.13]
murG (CNE_1c32110): UDP-N-acetylglucosamine--N-acetylmuramyl-(pentapeptide) pyrophosphoryl-undecaprenol N-acetylglucosamine transferase MurG [K02563; EC 2.4.1.227]
